Transport in Thermaerobacter subterraneus DSM 13965
Subsystem of EMBL GEMs Thermaerobacter subterraneus DSM 13965, a genome-scale metabolic model of Thermaerobacter subterraneus DSM 13965. It holds 52 reactions and 60 genes.
The model file names no subsystems; reactions are grouped by the subsystem or pathway that their identifiers have in BiGG, VMH, KEGG or MetaCyc, so a group may be only a fragment of its pathway.

reaction | equation | compartment | EC | gene rule | PMID
2PGLYCt6: 2 Phosphoglycolate transport inout via proton symport | H+ [extracellular space] + 2-Phosphoglycolate [extracellular space] <=> 2-Phosphoglycolate [cytosol] + H+ [cytosol] | several | - | - | -
ABTt_1: L arabinitol transport via passive diffusion | L Arabinitol [extracellular space] <=> L Arabinitol [cytosol] | several | - | - | -
ACGApts: N-Acetyl-D-glucosamine transport via PEP:Pyr PTS | Phosphoenolpyruvate [cytosol] + N-Acetyl-D-glucosamine [extracellular space] => N-Acetyl-D-glucosamine 6-phosphate [cytosol] + Pyruvate [cytosol] | several | - | WP_006903112.1 and WP_006903113.1 and WP_006903433.1 | -
ALAabc: L-alanine transport via ABC system | ATP [cytosol] + H2O [cytosol] + L-Alanine [extracellular space] => ADP [cytosol] + L-Alanine [cytosol] + H+ [cytosol] + Phosphate [cytosol] | several | - | (WP_006902767.1 and WP_006904259.1 and WP_006904260.1 and WP_006904261.1 and WP_006904262.1) or (WP_006903328.1 and WP_006903330.1 and WP_006903331.1 and WP_006903332.1 and WP_006904176.1) | -
ARBt2r: L-arabinose transport via proton symport | L-Arabinose [extracellular space] + H+ [extracellular space] <=> L-Arabinose [cytosol] + H+ [cytosol] | several | - | - | -
BTDt_RR: R R  butanediol transport | R R 2 3 Butanediol [cytosol] <=> R R 2 3 Butanediol [extracellular space] | several | - | - | -
CA2abc1: Calcium efflux  via ABC system | ATP [cytosol] + Calcium [cytosol] + H2O [cytosol] => ADP [cytosol] + H+ [cytosol] + Phosphate [cytosol] + Calcium [extracellular space] | several | 3.6.3, 3.6.3.8 | WP_006905042.1 | -
CAt4: Calcium transport inout via proton antiporter | Calcium [cytosol] + H+ [extracellular space] <=> H+ [cytosol] + Calcium [extracellular space] | several | - | - | -
CD2abc1: Cadmium transport out via ABC system | ATP [cytosol] + Cadmium [cytosol] + H2O [cytosol] => ADP [cytosol] + H+ [cytosol] + Phosphate [cytosol] + Cadmium [extracellular space] | several | 3.6.3.46 | WP_006902995.1 or WP_006903670.1 | -
CHLabc: Choline transport via ABC system | ATP [cytosol] + H2O [cytosol] + Choline [extracellular space] => ADP [cytosol] + Choline [cytosol] + H+ [cytosol] + Phosphate [cytosol] | several | - | WP_006903054.1 and WP_006903400.1 | -
CITt12: Citrate transport in via Ni complex | Citrate [extracellular space] + H+ [extracellular space] + Nickel [extracellular space] => Citrate [cytosol] + H+ [cytosol] + Nickel [cytosol] | several | - | - | -
COAt | CoA [extracellular space] <=> CoA [cytosol] | several | - | - | -
Cut1: Copper export via ATPase | ATP [cytosol] + Cu2+ [cytosol] + H2O [cytosol] => ADP [cytosol] + H+ [cytosol] + Phosphate [cytosol] + Cu2+ [extracellular space] | several | 3.6.3.4 | WP_006903534.1 or WP_006903537.1 | -
DALAt2r: D-alanine transport via proton symport | D-Alanine [extracellular space] + H+ [extracellular space] <=> D-Alanine [cytosol] + H+ [cytosol] | several | - | WP_006904076.1 | -
DHAt: Dihydroxyacetone transport via facilitated diffusion | Dihydroxyacetone [extracellular space] <=> Dihydroxyacetone [cytosol] | several | - | - | -
DIPEPabc15: Dipeptide transport via ABC system  cgly | ATP [cytosol] + H2O [cytosol] + Cys-Gly [extracellular space] => ADP [cytosol] + Cys-Gly [cytosol] + H+ [cytosol] + Phosphate [cytosol] | several | - | WP_006903422.1 and WP_006903423.1 and WP_006904559.1 and WP_006904560.1 | -
DSERt2: D-serine transport via proton symport | H+ [extracellular space] + D-Serine [extracellular space] <=> H+ [cytosol] + D-Serine [cytosol] | several | - | WP_006904076.1 | -
F6Pt6_2: Fructose 6 phosphate transport via phosphate antiport | 2 Phosphate [cytosol] + D-Fructose 6-phosphate [extracellular space] => D-Fructose 6-phosphate [cytosol] + 2 Phosphate [extracellular space] | several | - | - | -
FE2abc: Iron (II) transport via ABC system | ATP [cytosol] + H2O [cytosol] + Fe2+ [extracellular space] => ADP [cytosol] + Fe2+ [cytosol] + H+ [cytosol] + Phosphate [cytosol] | several | - | WP_006902934.1 or (WP_006904346.1 and WP_006904347.1 and WP_006904349.1) | -
FEDCabc: Iron  III  dicitrate transport via ABC system | ATP [cytosol] + H2O [cytosol] + 2 Citrate [extracellular space] + Fe3+ [extracellular space] => ADP [cytosol] + 2 Citrate [cytosol] + Fe3+ [cytosol] + H+ [cytosol] + Phosphate [cytosol] | several | - | WP_006904453.1 and WP_006904454.1 and WP_083855399.1 | -
GALTpts: Galactitol transport via PEP:Pyr PTS | Phosphoenolpyruvate [cytosol] + Galactitol [extracellular space] => Galactitol 1-phosphate [cytosol] + Pyruvate [cytosol] | several | - | - | -
GALURt2r: D-galacturonate transport via proton symport, reversible | D-Galacturonate [extracellular space] + H+ [extracellular space] <=> D-Galacturonate [cytosol] + H+ [cytosol] | several | - | WP_051009244.1 | -
GLCNt2r: D-gluconate transport via proton symport, reversible | D-Gluconate [extracellular space] + H+ [extracellular space] <=> D-Gluconate [cytosol] + H+ [cytosol] | several | - | WP_006903129.1 | -
GLCURt2r: D-glucuronate transport via proton symport, reversible | D-Glucuronate [extracellular space] + H+ [extracellular space] <=> D-Glucuronate [cytosol] + H+ [cytosol] | several | - | WP_051009244.1 | -
GLUabc: L-glutamate transport via ABC system | ATP [cytosol] + H2O [cytosol] + L-Glutamate [extracellular space] => ADP [cytosol] + L-Glutamate [cytosol] + H+ [cytosol] + Phosphate [cytosol] | several | 3.6.3.21 | WP_006903053.1 and WP_006903549.1 | -
GLUt4: Na+/glutamate symport | L-Glutamate [extracellular space] + Sodium [extracellular space] => L-Glutamate [cytosol] + Sodium [cytosol] | several | - | WP_006903513.1 | -
GLYBabc: Glycine betaine transport via ABC system | ATP [cytosol] + H2O [cytosol] + Glycine betaine [extracellular space] => ADP [cytosol] + Glycine betaine [cytosol] + H+ [cytosol] + Phosphate [cytosol] | several | - | (WP_006903054.1 and WP_006903400.1) or (WP_006904051.1 and WP_006904053.1 and WP_006904293.1) | -
GLYBt2r: Glycine betaine transport via proton symport, reversible | Glycine betaine [extracellular space] + H+ [extracellular space] <=> Glycine betaine [cytosol] + H+ [cytosol] | several | - | - | -
GLYCt1: Glycerol transport via uniport (facilitated diffusion) | Glycerol [extracellular space] => Glycerol [cytosol] | several | - | WP_006903494.1 | -
HEXSabc: Hexanesulfonate transport via ABC system | ATP [cytosol] + H2O [cytosol] + Hexanesulfonate [extracellular space] => ADP [cytosol] + H+ [cytosol] + Phosphate [cytosol] + Hexanesulfonate [cytosol] | several | - | - | -
ID3ACALDt: Indoleacetaldehyde transport  extracellular | Indole 3 acetaldehyde [cytosol] <=> Indole 3 acetaldehyde [extracellular space] | several | - | - | -
ILEabc: L-isoleucine transport via ABC system | ATP [cytosol] + H2O [cytosol] + L-Isoleucine [extracellular space] => ADP [cytosol] + H+ [cytosol] + L-Isoleucine [cytosol] + Phosphate [cytosol] | several | - | (WP_006902767.1 and WP_006904259.1 and WP_006904260.1 and WP_006904261.1 and WP_006904262.1) or (WP_006903328.1 and WP_006903330.1 and WP_006903331.1 and WP_006903332.1 and WP_006904176.1) | -
INSTabc: Inositol transport in via ABC transport | ATP [cytosol] + H2O [cytosol] + Myo-Inositol [extracellular space] => ADP [cytosol] + H+ [cytosol] + Myo-Inositol [cytosol] + Phosphate [cytosol] | several | - | WP_006903136.1 and WP_006903204.1 and WP_006903205.1 and WP_006903206.1 | -
INSTt2: Inositol transport in via proton symport | H+ [extracellular space] + Myo-Inositol [extracellular space] <=> H+ [cytosol] + Myo-Inositol [cytosol] | several | - | - | -
LEUabc: L-leucine transport via ABC system | ATP [cytosol] + H2O [cytosol] + L-Leucine [extracellular space] => ADP [cytosol] + H+ [cytosol] + L-Leucine [cytosol] + Phosphate [cytosol] | several | - | (WP_006902767.1 and WP_006904259.1 and WP_006904260.1 and WP_006904261.1 and WP_006904262.1) or (WP_006903328.1 and WP_006903330.1 and WP_006903331.1 and WP_006903332.1 and WP_006904176.1) | -
MALTabc: Maltose transport via ABC system | ATP [cytosol] + H2O [cytosol] + Maltose [extracellular space] => ADP [cytosol] + H+ [cytosol] + Maltose [cytosol] + Phosphate [cytosol] | several | 3.6.3.19 | - | -
METabc: L-methionine transport via ABC system | ATP [cytosol] + H2O [cytosol] + L-Methionine [extracellular space] => ADP [cytosol] + H+ [cytosol] + L-Methionine [cytosol] + Phosphate [cytosol] | several | - | WP_006904264.1 and WP_006904265.1 and WP_006904266.1 | -
METSabc: L methionine S oxide transport via ABC system | ATP [cytosol] + H2O [cytosol] + L Methionine S oxide [extracellular space] => ADP [cytosol] + H+ [cytosol] + Phosphate [cytosol] + L Methionine S oxide [cytosol] | several | - | WP_006904264.1 and WP_006904265.1 and WP_006904266.1 | -
MGt5: Magnesium transport in/out via permease (no H+) | Magnesium [extracellular space] => Magnesium [cytosol] | several | - | WP_006902988.1 or WP_006904625.1 | -
MNt2: Manganese transport in via proton symport | H+ [extracellular space] + Mn2+ [extracellular space] => H+ [cytosol] + Mn2+ [cytosol] | several | - | WP_006903666.1 | -
NAt3_2: Sodium proton antiporter (H:NA is 2) | Sodium [cytosol] + 2 H+ [extracellular space] => 2 H+ [cytosol] + Sodium [extracellular space] | several | - | WP_006902981.1 | -
NH4tpp_1: Ammonia ireversible transport (periplasm) | H+ [periplasm] + Ammonium [periplasm] => H+ [cytosol] + Ammonium [cytosol] | several | - | WP_006904204.1 | -
PACt2r | H+ [extracellular space] + Phenylacetic acid [extracellular space] <=> H+ [cytosol] + Phenylacetic acid [cytosol] | several | - | - | -
PIabc: Phosphate transport via ABC system | ATP [cytosol] + H2O [cytosol] + Phosphate [extracellular space] => ADP [cytosol] + H+ [cytosol] + 2 Phosphate [cytosol] | several | 3.6.3.27 | WP_040826881.1 | -
PIt7: Phosphate transport in/out via three Na+ symporter | 3 Sodium [extracellular space] + Phosphate [extracellular space] => 3 Sodium [cytosol] + Phosphate [cytosol] | several | - | WP_006902688.1 | -
PROabc: L-proline transport via ABC system | ATP [cytosol] + H2O [cytosol] + L-Proline [extracellular space] => ADP [cytosol] + H+ [cytosol] + Phosphate [cytosol] + L-Proline [cytosol] | several | - | (WP_006903054.1 and WP_006903400.1) or (WP_006904051.1 and WP_006904053.1 and WP_006904293.1) | -
RIBFLVt2: Riboflavin transport in via proton symport | H+ [extracellular space] + Riboflavin [extracellular space] => H+ [cytosol] + Riboflavin [cytosol] | several | - | WP_006903464.1 | -
St: Sulfur diffusion | Sulfur [extracellular space] <=> Sulfur [cytosol] | several | - | none (spontaneous) | -
URAt2: Uracil transport in via proton symport | H+ [extracellular space] + Uracil [extracellular space] => H+ [cytosol] + Uracil [cytosol] | several | - | WP_006903645.1 | -
VALabc: L-valine transport via ABC system | ATP [cytosol] + H2O [cytosol] + L-Valine [extracellular space] => ADP [cytosol] + H+ [cytosol] + Phosphate [cytosol] + L-Valine [cytosol] | several | - | (WP_006902767.1 and WP_006904259.1 and WP_006904260.1 and WP_006904261.1 and WP_006904262.1) or (WP_006903328.1 and WP_006903330.1 and WP_006903331.1 and WP_006903332.1 and WP_006904176.1) | -
COabc: Cobalt transport via ABC system | ATP [cytosol] + H2O [cytosol] + Co2+ [extracellular space] => ADP [cytosol] + Co2+ [cytosol] + H+ [cytosol] + Phosphate [cytosol] | several | - | WP_006902866.1 and WP_006902867.1 and WP_006902868.1 | -
COBALTt5: Cobalt (Co+2) transport via diffusion (extracellular to cytoplasm) | Co2+ [cytosol] <=> Co2+ [extracellular space] | several | - | WP_006902988.1 | -

Genes: WP_006903112.1, WP_006903113.1, WP_006903433.1, WP_006902767.1, WP_006904259.1, WP_006904260.1, WP_006904261.1, WP_006904262.1, WP_006903328.1, WP_006903330.1, WP_006903331.1, WP_006903332.1, WP_006904176.1, WP_006905042.1, WP_006902995.1, WP_006903670.1, WP_006903054.1, WP_006903400.1, WP_006902866.1, WP_006902867.1, WP_006902868.1, WP_006902988.1, WP_006903534.1, WP_006903537.1, WP_006904076.1, WP_006903422.1, WP_006903423.1, WP_006904559.1, WP_006904560.1, WP_006902934.1, WP_006904346.1, WP_006904347.1, WP_006904349.1, WP_006904453.1, WP_006904454.1, WP_083855399.1, WP_051009244.1, WP_006903129.1, WP_006903053.1, WP_006903549.1, WP_006903513.1, WP_006904051.1, WP_006904053.1, WP_006904293.1, WP_006903494.1, WP_006903136.1, WP_006903204.1, WP_006903205.1, WP_006903206.1, WP_006904264.1, WP_006904265.1, WP_006904266.1, WP_006904625.1, WP_006903666.1, WP_006902981.1, WP_006904204.1, WP_040826881.1, WP_006902688.1, WP_006903464.1, WP_006903645.1